A KEGG organism pathway
Organism: Trichomycterus rosablanca (Eukaryotes > Animals > Fishes > Siluriformes)
Projected from a reference pathway through KEGG orthologs, so not all of it need apply to this organism.

Interactions and regulation (reference wiring, genes placed by orthology):
amfra activates the complex of uba52 group (uba52, rps27a, ubb, ubc) + mfn1b group (mfn1b, mfn2, rhot1a, rhot1b, rhot2, fkbp16, fkbp8, tomm70) by ubiquitination.
smurf1/smurf2/134317121 [SMURF] activates the complex of uba52 group + mfn1b group by ubiquitination.
traf2b/traf2a activates the complex of uba52 group + mfn1b group by ubiquitination.
ambra1b activates pink1 and huwe1.
pink1 activates bcl2l1 by phosphorylation.
bcl2l1 inhibits pgam5.
pgam5 inhibits fundc1 by dephosphorylation.
fundc1 binds gabarapa group (gabarapa, gabarapb, gabarapl2, map1lc3a, map1lc3cl, map1lc3b, map1lc3c, zgc:92606).
huwe1 activates the complex of uba52 group + mfn1b group by ubiquitination.
The complex of pink1 + tomm40/tomm40l/si:dkey-71l1.1 + tomm70 + tomm20b + tomm7 activates siah1, arih1/arih1l and becn1.
The complex of pink1 + tomm40/tomm40l/si:dkey-71l1.1 + tomm70 + tomm20b + tomm7 activates prkn by phosphorylation.
arih1/arih1l activates the complex of uba52 group + mfn1b group by ubiquitination.
siah1 activates the complex of uba52 group + mfn1b group by ubiquitination.
prkn activates the complex of uba52 group + mfn1b group by ubiquitination.
prkn inhibits mfn2.
mfn2 binds opa1.
mul2/mul1 activates the complex of uba52 group + mfn1b group by ubiquitination.
tbk1 activates sqstm1, calcoco2 and optn by phosphorylation.
calcoco2 binds gabarapa group.
sqstm1 binds gabarapa group.
optn binds gabarapa group.
usp8 activates prkn.
134324865 [USP15] inhibits mfn1b group.
mfn1b group binds tax1bp1b/tax1bp1a, sqstm1, calcoco2, optn and nbr1b/nbr1a.
tax1bp1b/tax1bp1a binds gabarapa group.
nbr1b/nbr1a binds gabarapa group.
usp30 inhibits mfn1b group.
csnk2a4 group (csnk2a4, csnk2a1, csnk2a2a, csnk2b, zgc:86598) inhibits fundc1 by phosphorylation.
src/134302086 [SRC] inhibits fundc1 by phosphorylation.
ulk1a/ulk1b activates fundc1, bnip3 and bnip3la/bnip3lb by phosphorylation.
bnip3la/bnip3lb binds gabarapa group.
bnip3 binds gabarapa group.
eif2ak3 activates eif2s1b/eif2s1a by phosphorylation.
eif2s1b/eif2s1a activates atf4a.
atf4a induces expression of prkn.
hrasb group (hrasb, hrasa, kras, nras, mrasa, rras2, rras, zgc:55558, 134304366 [MRAS]) indirectly activates hif1aa/hif1ab/hif1al.
hif1aa/hif1ab/hif1al induces expression of bnip3 and bnip3la/bnip3lb.
mapk8a group (mapk8a, mapk8b, mapk9, mapk10) activates june/jun/134312443 [JUN] by phosphorylation.
e2f1 induces expression of bnip3.
rela represses expression of bnip3.
bcl2l13 binds gabarapa group.
fkbp16/fkbp8 binds gabarapa group.
mul2/mul1 binds gabarapa group.
samm50l/samm50 binds gabarapa group.
phb2a/phb2b binds gabarapa group.
nlrx1 binds gabarapa group.
mtx1b group (mtx1b, mtx1a, mtx2, mtx3) binds gabarapa group.
sp1 induces expression of bnip3la/bnip3lb.
tp53/134312284 [TP53] induces expression of bnip3la/bnip3lb.
rabgef1l/rabgef1/134335264 [RABGEF1] activates rab5ab group (rab5ab, rab5aa, rab5b, rab5c, 134321516 [RAB5C]).
The complex of mon1bb/mon1a + ccz1 activates rab7a/rab7b/134316593 [RAB7A].
prkn indirectly activates mitfa, tfeb and tfe3a.
fis1 activates tbc1d15/tbc1d17.
tbc1d15/tbc1d17 activates rab7a/rab7b/134316593 [RAB7A].

Genes:
hrasb (134303898): GTPase HRas [K02833]
hrasa (134309477): GTPase HRas [K02833]
uba52 (134302597): ubiquitin-large subunit ribosomal protein L40e [K02927]
rps27a (134326505): ubiquitin-small subunit ribosomal protein S27Ae [K02977]
csnk2a4 (134301719): casein kinase II subunit alpha [K03097; EC 2.7.11.1]
zgc:86598 (134305927): STKc_CK2_alpha domain-containing protein [K03097; EC 2.7.11.1]
csnk2a1 (134310777): casein kinase II subunit alpha [K03097; EC 2.7.11.1]
csnk2a2a (134331511): casein kinase 2, alpha prime polypeptide a isoform X1 [K03097; EC 2.7.11.1]
csnk2b (134303944): casein kinase II subunit beta [K03115]
traf2b (134303606): TNF receptor-associated factor 2 [K03173; EC 2.3.2.27]
traf2a (134335190): TNF receptor-associated factor 2 [K03173; EC 2.3.2.27]
eif2s1b (134319743): translation initiation factor 2 subunit 1 [K03237]
eif2s1a (134325491): translation initiation factor 2 subunit 1 [K03237]
atf4a (134317098): cyclic AMP-dependent transcription factor ATF-4 [K04374]
mapk8a (134314565): mitogen-activated protein kinase 8 isoform X1 [K04440; EC 2.7.11.24]
mapk8b (134321522): mitogen-activated protein kinase 8 isoform X1 [K04440; EC 2.7.11.24]
mapk9 (134330371): mitogen-activated protein kinase 9 isoform X1 [K04440; EC 2.7.11.24]
mapk10 (134330639): mitogen-activated protein kinase 10 isoform X1 [K04440; EC 2.7.11.24]
june (134303335): transcription factor AP-1 [K04448]
134312443: transcription factor AP-1 [K04448]
jun (134320007): transcription factor AP-1 [K04448]
tp53 (134303666): tumor protein p53 [K04451]
134312284: tumor protein p53 [K04451]
siah1 (134323242): E3 ubiquitin-protein ligase SIAH1 [K04506; EC 2.3.2.27]
prkn (134314416): parkin [K04556; EC 2.3.2.31]
bcl2l1 (134333096): Bcl-2-like 1 (apoptosis regulator Bcl-X) [K04570]
134317121: E3 ubiquitin ligase SMURF1/2 [K04678; EC 2.3.2.26]
smurf1 (134331319): E3 ubiquitin ligase SMURF1/2 [K04678; EC 2.3.2.26]
smurf2 (134335917): E3 ubiquitin ligase SMURF1/2 [K04678; EC 2.3.2.26]
sp1 (134301990): transcription factor Sp1 [K04684]
rela (134326502): transcription factor p65 [K04735]
tbk1 (134313667): serine/threonine-protein kinase TBK1 [K05410; EC 2.7.11.10]
pink1 (134333169): serine/threonine-protein kinase PINK1, mitochondrial [K05688; EC 2.7.11.1]
134302086: proto-oncogene tyrosine-protein kinase Src-like isoform X1 [K05704; EC 2.7.10.2]
src (134333949): proto-oncogene tyrosine-protein kinase Src [K05704; EC 2.7.10.2]
mfn2 (134318360): mitofusin 2 [K06030; EC 3.6.5.-]
samm50l (134314471): outer membrane protein insertion porin family [K07277]
samm50 (134319084): outer membrane protein insertion porin family [K07277]
kras (134309791): GTPase KRas [K07827]
zgc:55558 (134335869): GTPase KRas [K07827]
nras (134318282): GTPase NRas [K07828]
rras2 (134331367): Ras-related protein R-Ras2 [K07830]
rras (134336106): Ras-related protein R-Ras2 [K07830]
134304366: Ras-related protein M-Ras [K07831]
mrasa (134323864): Ras-related protein M-Ras [K07831]
rhot1a (134307241): mitochondrial Rho GTPase 1 [K07870; EC 3.6.5.-]
rhot1b (134316239): mitochondrial Rho GTPase 1 [K07870; EC 3.6.5.-]
rhot2 (134310915): mitochondrial Rho GTPase 2 [K07871; EC 3.6.5.-]
rab5ab (134300922): Ras-related protein Rab-5A [K07887]
rab5aa (134330497): Ras-related protein Rab-5A [K07887]
rab5b (134324673): Ras-related protein Rab-5B [K07888]
134321516: Ras-related protein Rab-5C [K07889]
rab5c (134335911): Ras-related protein Rab-5C [K07889]
rab7a (134301530): Ras-related protein Rab-7A [K07897; EC 3.6.5.2]
134316593: Ras-related protein Rab-7A [K07897; EC 3.6.5.2]
rab7b (134318412): Ras-related protein Rab-7A [K07897; EC 3.6.5.2]
hif1aa (134314891): hypoxia-inducible factor 1 alpha [K08268]
hif1ab (134320679): hypoxia-inducible factor 1 alpha [K08268]
hif1al (134334330): hypoxia-inducible factor 1 alpha [K08268]
becn1 (134321501): beclin [K08334]
gabarapa (134303617): GABA(A) receptor-associated protein [K08341]
zgc:92606 (134310838): GABA(A) receptor-associated protein [K08341]
gabarapb (134312309): GABA(A) receptor-associated protein [K08341]
gabarapl2 (134319200): GABA(A) receptor-associated protein [K08341]
ubb (134303016): ubiquitin B/C [K08770]
ubc (134332191): ubiquitin B/C [K08770]
eif2ak3 (134315102): eukaryotic translation initiation factor 2-alpha kinase 3 [K08860; EC 2.7.11.1]
tfe3a (134318517): transcription factor E3 [K09105]
foxo3b (134320506): forkhead box protein O3 [K09408]
foxo3a (134325144): forkhead box protein O3 [K09408]
mitfa (134316355): microphthalmia-associated transcription factor [K09455]
fkbp16 (134323552): FK506-binding protein 8 [K09574; EC 5.2.1.8]
fkbp8 (134331529): FK506-binding protein 8 [K09574; EC 5.2.1.8]
map1lc3a (134301587): microtubule-associated protein 1 light chain [K10435]
map1lc3cl (134319023): microtubule-associated protein 1 light chain [K10435]
map1lc3b (134319244): microtubule-associated protein 1 light chain [K10435]
map1lc3c (134331124): microtubule-associated protein 1 light chain [K10435]
huwe1 (134333519): E3 ubiquitin-protein ligase HUWE1 [K10592; EC 2.3.2.26]
amfra (134309960): E3 ubiquitin-protein ligase AMFR [K10636; EC 2.3.2.36]
si:dkey-71l1.1 (134303464): mitochondrial import receptor subunit TOM40 [K11518]
tomm40 (134309755): mitochondrial import receptor subunit TOM40 [K11518]
tomm40l (134329505): mitochondrial import receptor subunit TOM40 [K11518]
usp8 (134323198): ubiquitin carboxyl-terminal hydrolase 8 [K11839; EC 3.4.19.12]
usp30 (134335564): ubiquitin carboxyl-terminal hydrolase 30 [K11851; EC 3.4.19.12]
arih1 (134322805): ariadne-1 [K11968; EC 2.3.2.31]
arih1l (134331222): ariadne-1 [K11968; EC 2.3.2.31]
nlrx1 (134334607): NLR family member X1 [K12653]
vcp (134335657): transitional endoplasmic reticulum ATPase [K13525]
sqstm1 (134319595): sequestosome 1 [K14381]
bnip3 (134321260): BCL2/adenovirus E1B 19 kDa protein-interacting protein 3 [K15464]
bnip3la (134318115): BCL2/adenovirus E1B 19 kDa protein-interacting protein 3-like [K15465]
bnip3lb (134332591): BCL2/adenovirus E1B 19 kDa protein-interacting protein 3-like [K15465]
bcl2l13 (134322791): Bcl-2-like protein 13 [K15485]
tfeb (134301686): transcription factor EB [K15590]
pgam5 (134335209): serine/threonine-protein phosphatase PGAM5 [K15637; EC 3.1.3.16]
mul2 (134302659): E3 ubiquitin-protein ligase MUL1 [K15688; EC 2.3.2.27]
mul1 (134333326): E3 ubiquitin-protein ligase MUL1 [K15688; EC 2.3.2.27]
opa1 (134317221): optic atrophy protein 1 [K17079; EC 3.6.5.5]
phb2a (134302872): prohibitin 2 [K17081]
phb2b (134316799): prohibitin 2 [K17081]
e2f1 (134333817): transcription factor E2F1 [K17454]
tomm70 (134316784): mitochondrial import receptor subunit TOM70 [K17768]
tomm20b (134331337): mitochondrial import receptor subunit TOM20 [K17770]
tomm7 (134309174): mitochondrial import receptor subunit TOM7 [K17771]
mtx1b (134303699): metaxin [K17776]
mtx1a (134310161): metaxin [K17776]
mtx2 (134316493): metaxin [K17776]
mtx3 (134335527): metaxin [K17776]
atg9b (134310300): autophagy-related protein 9 [K17907]
atg9a (134317053): autophagy-related protein 9 [K17907]
fis1 (134312340): mitochondrial fission 1 protein [K17969]
ambra1b (134311589): activating molecule in BECN1-regulated autophagy protein 1 [K17985]
fundc1 (134324154): FUN14 domain-containing protein 1 [K17986]
nbr1b (134300229): next to BRCA1 gene 1 protein [K17987]
nbr1a (134321369): next to BRCA1 gene 1 protein [K17987]
tbc1d17 (134300236): TBC1 domain family member 17 [K19945]
optn (134314527): optineurin [K19946]
rabgef1l (134302604): Rab5 GDP/GTP exchange factor [K20131]
rabgef1 (134332296): Rab5 GDP/GTP exchange factor [K20131]
134335264: Rab5 GDP/GTP exchange factor [K20131]
tbc1d15 (134322827): TBC1 domain family member 15 [K20168]
mon1bb (134301605): vacuolar fusion protein MON1 [K20195]
mon1a (134301746): vacuolar fusion protein MON1 [K20195]
134324865: ubiquitin carboxyl-terminal hydrolase 15 [K21343; EC 3.4.19.12]
tax1bp1b (134310739): Tax1-binding protein 1 [K21347]
tax1bp1a (134330604): Tax1-binding protein 1 [K21347]
calcoco2 (134321378): calcium-binding and coiled-coil domain-containing protein 2 [K21348]
mfn1b (134331425): mitofusin 1 [K21356; EC 3.6.5.-]
ulk1a (134318448): serine/threonine-protein kinase ULK1a [K21357; EC 2.7.11.1]
ulk1b (134330111): serine/threonine-protein kinase ULK1 isoform X1 [K21357; EC 2.7.11.1]
ccz1 (134321972): vacuolar fusion protein CCZ1, animal type [K27045]

Name of this pathway: Mitophagy - animal - Trichomycterus rosablanca
KEGG pathway trn04137
Class: Cellular Processes > Transport and catabolism
